monolignol glucosides biosynthesis

Organism: Zea mays Oh43
Source: MaizeGDB_E2P2_Oh43 E2P2 pathway table (computationally predicted pathway/genome database)

Reactions in order:
1. UDP-α-D-glucose + dihydroconiferyl alcohol => H+ + dihydroconiferyl alcohol glucoside + UDP (EC 2.4.1; RXN-95)
   no enzyme is linked to this step in the database
2. UDP-α-D-glucose + sinapaldehyde => H+ + sinapaldehyde glucoside + UDP (EC 2.4.1; RXN-92)
   no enzyme is linked to this step in the database
3. UDP-α-D-glucose + coniferaldehyde => H+ + coniferaldehyde glucoside + UDP (EC 2.4.1; RXN-91)
   no enzyme is linked to this step in the database
4. UDP-α-D-glucose + sinapyl alcohol => H+ + syringin + UDP (EC 2.4.1.111; RXN-90)
   enzyme: coniferyl-alcohol glucosyltransferase, encoded by Zm00039ab057500, Zm00039ab160720, Zm00039ab408410

Genes (3): Zm00039ab057500, Zm00039ab160720, Zm00039ab408410

Identifier: PWY-83
Pathway class: Lignin Biosynthesis; Metabolic Clusters
Evidence in the reference record: author statement, experimental
References: PMID 11042211, 10973093, 5593877, 4731963, 11430981, 10853, 6210530, 15907484, 11430982, 9211851

Summary (from the reference record of this pathway):
General background: In terms of both frequency and magnitude of plant biomass accumulation, the transfer of the glycosyl moiety is one of the most important biochemical reactions known. Two-thirds of the biosphere`s carbon existing as carbohydrates is due to this kind of reaction. Transfer of the glycosyl moiety from sugar nucleotides to a large number and molecular diversity of acceptors is catalyzed by glycosyltransferases. Glucosyltransferases as one subclass of glycosyltransferases are involved in the glucosylation of a broad variety of secondary plant metabolites, amongst them monolignols involved in the metabolic sequence of lignin biosynthesis. Modifying enzymes such as the multigene family of glucosyltransferases contribute to the plasticity of metabolism where corresponding products are either involved in a particular biosynthetic route or may act as gateways into different metabolic pathways [PMID 11042211] [PMID 10973093]. The presence and significance to lignification of glucosylated cinnamyl alcohols in the cambium of woody plants were emphasized several decades ago by Freudenberg [PMID 5593877]. Although glucosyltransferases in general may cover a broad substrate spectrum it has been demonstrated that certain glucosyltransferases exhibit a rather strict specificity towards their substrates [PMID 4731963] [PMID 11430981] [PMID 15907484]. About the pathway: The most prominent monolignol glucoside accumulating in a variety of plants is the 4-O-β-D-glucopyranoside of trans-coniferyl alcohol, i.e. coniferin (coniferin metabolism). The enzyme catalyzing the formation of coniferin has been purified from different plant sources [PMID 10853] and appears to be most active in developing xylem of gymnosperms [PMID 6210530] [PMID 11430981]. The UDPG:coniferyl alcohol glucosyltransferase (CAGT) also glucosylates sinapyl alcohol with high efficiency in pine cambium and cell cultures of Forsythia and Rosa spec. [PMID 10853]. In addition, coniferyl and sinapyl aldehydes have been converted with comparable catalytic efficiency [PMID 6210530] [PMID 11430981] [PMID 10853]. Recent investigation of the multigene family encoding enzymes conjugating lignin monomers in Arabidopsis thaliana [PMID 15907484] revealed a single gene expressing a CAGT highly specific for coniferyl and sinapyl aldehydes. The recombinant expressed enzyme significantly differs from the other members of this gene family with regard to substrate preference as they specifically encode enzymes for the glucosylation of the monolignol alcohols. These findings confirm the long assumed incorporation of aldehydic components into lignin because the phloroglucinol-HCl lignin specific dye reaction depends on the presence of aldehyde groups. Additionally, it has been demonstrated that dihydroconiferyl alcohol, a monomer isolated from developing xylem of Pinus contorta but usually not regarded as an important component of the lignin biosynthetic pathway had also been converted into the 4-O-β-D-glucopyranoside[PMID 11430981]. Moreover, the catalytic activity for the formation of dihydroconiferyl alcohol has been found in the microsomal fraction of developing pine xylem [PMID 11430982]. In addition, this rare monolignol has been determined as a major component in lignin of a mutant loblolly pine accounting for around 30% per unit [PMID 9211851] emphasizing the metabolic plasticity of monomeric components involved in lignin biosynthesis.
